Pathway: Inositol phosphate metabolism - Diaphorobacter ruginosibacter
KEGG pathway drg00562
Organism: Diaphorobacter ruginosibacter (Prokaryotes > Bacteria > Betaproteobacteria > Diaphorobacter)
Derived from the reference map by orthology, which does not show that the pathway is active here.
Only part of this genome's gene assignments is listed here.
Class: Metabolism > Carbohydrate metabolism

[Reactions]
Glycerone phosphate => D-Glyceraldehyde 3-phosphate. D-Glyceraldehyde 3-phosphate <=> Glycerone phosphate (R01015, EC 5.3.1.1). Catalysed by triosephosphate isomerase (TIM): H9K76_05490.
